Organism: Photobacterium chitinilyticum. Proteins placed by automatic annotation (unreviewed entries).

Sub-pathway: 2-oxobutanoate from L-threonine
Step 1 of 1: threonine ammonia-lyase (EC 4.3.1.19). Genes: ilvA (EDI28_23145, A0A444JJF3)
  L-threonine = 2-oxobutanoate + NH4(+) [RHEA:22108]

Sub-pathway: L-isoleucine from 2-oxobutanoate
Step 1 of 4: acetolactate synthase (EC 2.2.1.6). Genes: ilvN (EDI28_18965, A0A3S3SX14), EDI28_23125 (A0A3S4TI77), EDI28_18970 (A0A444JM63)
  2 pyruvate + H(+) = (2S)-2-acetolactate + CO2 [RHEA:25249]
Step 2 of 4: ketol-acid reductoisomerase (NADP(+)) (EC 1.1.1.86); ketol-acid reductoisomerase [NAD(P)(+)] (EC 1.1.1.383). Genes: ilvC (EDI28_16575, A0A3S3RFW2)
  (2R)-2,3-dihydroxy-3-methylbutanoate + NADP(+) = (2S)-2-acetolactate + NADPH + H(+) [RHEA:22068]
  (2R,3R)-2,3-dihydroxy-3-methylpentanoate + NADP(+) = (S)-2-ethyl-2-hydroxy-3-oxobutanoate + NADPH + H(+) [RHEA:13493]
Step 3 of 4: dihydroxy-acid dehydratase (EC 4.2.1.9). Genes: ilvD (EDI28_23140, A0A3S3QQ69)
  (2R)-2,3-dihydroxy-3-methylbutanoate = 3-methyl-2-oxobutanoate + H2O [RHEA:24809]
  (2R,3R)-2,3-dihydroxy-3-methylpentanoate = (S)-3-methyl-2-oxopentanoate + H2O [RHEA:27694]
Step 4 of 4: branched-chain-amino-acid transaminase (EC 2.6.1.42). Genes: ilvE (EDI28_23135, A0A3S3QYA5)
  L-leucine + 2-oxoglutarate = 4-methyl-2-oxopentanoate + L-glutamate [RHEA:18321]
  L-isoleucine + 2-oxoglutarate = (S)-3-methyl-2-oxopentanoate + L-glutamate [RHEA:24801]
  L-valine + 2-oxoglutarate = 3-methyl-2-oxobutanoate + L-glutamate [RHEA:24813]

Pathway: L-isoleucine biosynthesis (amino-acid biosynthesis) in Photobacterium chitinilyticum.
